Pathway: Sulfur metabolism - Metabacillus sediminilitoris
KEGG pathway msem00920
Organism: Metabacillus sediminilitoris (Prokaryotes > Bacteria > Bacilli > Metabacillus)
Genes are placed on KEGG's reference pathway by orthology. The organism may not use every step.
Class: Metabolism > Energy metabolism

Sulfur is an essential element for life and the metabolism of organic sulfur compounds plays an important role in the global sulfur cycle. Sulfur occurs in various oxidation states ranging from +6 in sulfate to -2 in sulfide (H2S). Sulfate reduction can occur in both an energy consuming assimilatory pathway and an energy producing dissimilatory pathway. The assimilatory pathway, which is found in a wide range of organisms, produces reduced sulfur compounds for the biosynthesis of S-containing amino acids and does not lead to direct excretion of sulfide. In the dissimilatory pathway, which is restricted to obligatory anaerobic bacterial and archaeal lineages, sulfate (or sulfur) is the terminal electron acceptor of the respiratory chain producing large quantities of inorganic sulfide. Both pathways start from the activation of sulfate by reaction with ATP to form adenylyl sulfate (APS). In the assimilatory pathway APS is converted to 3'-phosphoadenylyl sulfate (PAPS) and then reduced to sulfite, and sulfite is further reduced to sulfide by the assimilatory sulfite reductase. In the dissimilatory pathway APS is directly reduced to sulfite, and sulfite is further reduced to sulfide by the dissimilatory sulfite reductase. The capacity for oxidation of sulfur is quite widespread among bacteria and archaea, comprising phototrophs and chemolithoautotrophs. The SOX (sulfur-oxidation) system is a well-known sulfur oxidation pathway and is found in both photosynthetic and non-photosynthetic sulfur-oxidizing bacteria. Green sulfur bacteria and purple sulfur bacteria carry out anoxygenic photosynthesis with reduced sulfur compounds such as sulfide and elemental sulfur, as well as thiosulfate (in some species with the SOX system), as the electron donor for photoautotrophic growth. In some chemolithoautotrophic sulfur oxidizers (such as Thiobacillus denitrificans), it has been suggested that dissimilatory sulfur reduction enzymes operate in the reverse direction, forming a sulfur oxidation pathway from sulfite to APS and then to sulfate.

[Assimilatory sulfate reduction, sulfate => H2S (module M00176, complete in this genome)]
Step 1: Sulfate <=> Adenylyl sulfate. ATP + Sulfate <=> Diphosphate + Adenylyl sulfate (R00529, EC 2.7.7.4). Catalysed by sulfate adenylyltransferase: sat (GMB29_17725).
Step 2: Adenylyl sulfate => 3'-Phosphoadenylyl sulfate. ATP + Adenylyl sulfate <=> ADP + 3'-Phosphoadenylyl sulfate (R00509, EC 2.7.1.25). Catalysed by adenylylsulfate kinase: cysC (GMB29_17720).
Step 3: 3'-Phosphoadenylyl sulfate => Sulfite. Thioredoxin + 3'-Phosphoadenylyl sulfate <=> Thioredoxin disulfide + Sulfite + Adenosine 3',5'-bisphosphate (R02021, EC 1.8.4.8). Catalysed by phosphoadenosine phosphosulfate reductase: GMB29_17735.
Step 4: Sulfite <=> Hydrogen sulfide. Hydrogen sulfide + 3 NADP+ + 3 H2O <=> Sulfite + 3 NADPH + 3 H+ (R00858, EC 1.8.1.2). Catalysed by sulfite reductase (NADPH) flavoprotein alpha-component: GMB29_21895; sulfite reductase (NADPH) hemoprotein beta-component: cysI (GMB29_21890).

[Cysteine biosynthesis, serine => cysteine (module M00021, complete in this genome)]
Step 1: L-Serine => O-Acetyl-L-serine. L-Serine + Acetyl-CoA <=> O-Acetyl-L-serine + CoA (R00586, EC 2.3.1.30). Catalysed by serine O-acetyltransferase: cysE (GMB29_00615).
Step 2: O-Acetyl-L-serine + Hydrogen sulfide => L-Cysteine. O-Acetyl-L-serine + Hydrogen sulfide <=> L-Cysteine + Acetate (R00897, EC 2.5.1.47). Catalysed by cysteine synthase: cysK (GMB29_00435), cysK (GMB29_21255).

[Further reactions]
3'-Phosphoadenylyl sulfate => Adenylyl sulfate. 3'-Phosphoadenylyl sulfate + H2O <=> Adenylyl sulfate + Orthophosphate (R00508, EC 3.1.3.7). Catalysed by bifunctional oligoribonuclease and PAP phosphatase NrnA: GMB29_20930.
O-Succinyl-L-homoserine + Hydrogen sulfide => Succinate + L-Homocysteine. O-Succinyl-L-homoserine + Hydrogen sulfide <=> L-Homocysteine + Succinate (R01288, EC 2.5.1.48). Catalysed by cystathionine gamma-synthase: GMB29_05310, GMB29_22070.
L-Homocysteine => Hydrogen sulfide. L-Homocysteine + H2O <=> Hydrogen sulfide + Ammonia + 2-Oxobutanoate (R01283, EC 4.4.1.2). Catalysed by cystathionine gamma-lyase / homocysteine desulfhydrase: GMB29_13390.
Thiosulfate => Sulfite. Thiosulfate + Cyanide ion <=> Sulfite + Thiocyanate (R01931, EC 2.8.1.1). Catalysed by thiosulfate/3-mercaptopyruvate sulfurtransferase: GMB29_09380.
L-Homoserine => O-Succinyl-L-homoserine. Succinyl-CoA + L-Homoserine <=> CoA + O-Succinyl-L-homoserine (R01777, EC 2.3.1.46). Catalysed by homoserine O-succinyltransferase/O-acetyltransferase: metA (GMB29_16075).
Alkanesulfonate => Sulfite. Alkanesulfonate + Reduced FMN + Oxygen <=> Aldehyde + FMN + Sulfite + H2O (R07210, EC 1.14.14.5). Catalysed by FMN reductase: GMB29_08355, ssuE (GMB29_12490); alkanesulfonate monooxygenase: ssuD (GMB29_08735).
Methanesulfonic acid => Sulfite. Methanesulfonic acid + Reduced FMN + Oxygen <=> FMN + Sulfite + H2O + Formaldehyde (R10206, EC 1.14.14.34, 1.14.14.5). Catalysed by FMN reductase: GMB29_08355, ssuE; alkanesulfonate monooxygenase: ssuD.

[Other genes on the map]
GMB29_08730: aliphatic sulfonate ABC transporter substrate-binding protein [K15553]
GMB29_11970: aliphatic sulfonate ABC transporter substrate-binding protein [K15553]
ssuC (GMB29_08740): aliphatic sulfonate ABC transporter permease SsuC [K15554]
GMB29_11960: ABC transporter permease subunit [K15554]
GMB29_08745: ATP-binding cassette domain-containing protein [K15555; EC 7.6.2.14]
GMB29_11955: ATP-binding cassette domain-containing protein [K15555; EC 7.6.2.14]

[Compounds on the reference map, across all species]
Acetate; Succinate; 3'-Phosphoadenylyl sulfate; Adenosine 3',5'-bisphosphate; Sulfate; L-Serine; Acetaldehyde; Sulfur; Sulfite; L-Cysteine; L-Homocysteine; Adenylyl sulfate; Taurine; L-Homoserine; Hydrogen sulfide; Thiosulfate; Methanethiol; Dimethyl sulfide; O-Acetyl-L-serine; O-Succinyl-L-homoserine; Trithionate; Tetrathionate; 2-(Methylthio)ethanesulfonate; S,S-Dimethyl-beta-propiothetin; 3-(Methylthio)propanoate; Dimethyl sulfone; Dimethyl sulfoxide; Methanesulfonic acid; Alkanesulfonate; S-Sulfanylglutathione; Polysulfide; 3-(Methylthio)propanoyl-CoA; 3-(Methylthio)acryloyl-CoA; Protein-trisulfide

[Modules complete in this genome]
Cysteine biosynthesis, serine => cysteine (M00021)
Assimilatory sulfate reduction, sulfate => H2S (M00176)

[Related pathways]
Glycine, serine and threonine metabolism; Cysteine and methionine metabolism; Methane metabolism; Other carbon fixation pathways
